Chromatin organisation > post-translational histone modification > histone arginine methylation > histone methylase (PRMT1)
Acer truncatum, MapMan bin assignment (PLAZA 5.0)

Identifier: 12.3.4.1
Parent bin: Chromatin organisation > post-translational histone modification > histone arginine methylation

Genes assigned to this bin (1):
- Atru.chr7.1543
